# Predicted complex PRPSAP1-TRIM7
Organism: Homo sapiens
Complex Portal accession: CPX-16746

Components:
- PRPSAP1 (Phosphoribosyl pyrophosphate synthase-associated protein 1, UniProt Q14558)
- TRIM7 (E3 ubiquitin-protein ligase TRIM7, UniProt Q9C029)

hu.MAP: huMAP3_01594.1
Evidence: machine learning method evidence used in automatic assertion (ECO:0008004)